A KEGG organism pathway
Organism: Pseudoalteromonas arctica (Prokaryotes > Bacteria > other Gammaproteobacteria > Pseudoalteromonas)
Genes are placed on KEGG's reference pathway by orthology. The organism may not use every step.

## Reactions
* Succinate + Quinone => Fumarate + Hydroquinone. Quinone + Succinate <=> Hydroquinone + Fumarate (R02164, EC 1.3.5.1). Catalysed by succinate dehydrogenase flavoprotein subunit: sdhA (PARC_a1868); succinate dehydrogenase iron-sulfur subunit: sdhB (PARC_a1869); succinate dehydrogenase cytochrome b subunit: sdhC (PARC_a1866); succinate dehydrogenase membrane anchor subunit: sdhD (PARC_a1867).

## Other genes on the map
* ndh (PARC_b0139): NADH dehydrogenase [K03885; EC 1.6.5.9]
* petA (PARC_a0695): ubiquinol-cytochrome c reductase iron-sulfur subunit [K00411; EC 7.1.1.8]
* petB (PARC_a0696): ubiquinol-cytochrome c reductase cytochrome b subunit [K00412]
* petC (PARC_a0697): ubiquinol-cytochrome c reductase cytochrome c1 subunit [K00413]
* cyoE (PARC_a2974): protoheme IX farnesyltransferase [K02257; EC 2.5.1.141]
* cyoE (PARC_a3777): protoheme IX farnesyltransferase [K02257; EC 2.5.1.141]
* cyoD (PARC_a2975): cytochrome o ubiquinol oxidase operon protein cyoD [K02300]
* coxC (PARC_a3783): cytochrome c oxidase subunit III [K02276; EC 7.1.1.9]
* coxA (PARC_a3785): cytochrome c oxidase subunit I [K02274; EC 7.1.1.9]
* coxB (PARC_a3786): cytochrome c oxidase subunit II [K02275; EC 7.1.1.9]
* PARC_a3784: cytochrome c oxidase assembly protein subunit 11 [K02258]
* PARC_a3778: cytochrome c oxidase assembly protein subunit 15 [K02259; EC 1.17.99.9]
* ccoN (PARC_a2470): cytochrome c oxidase cbb3-type subunit I [K00404; EC 7.1.1.9]
* ccoO (PARC_a2471): cytochrome c oxidase cbb3-type subunit II [K00405]
* ccoQ (PARC_a2472): cytochrome c oxidase cbb3-type subunit IV [K00407]
* ccoP (PARC_a2473): cytochrome c oxidase cbb3-type subunit III [K00406]
* cyoC (PARC_a2976): cytochrome o ubiquinol oxidase subunit III [K02299]
* cyoB (PARC_a2977): cytochrome o ubiquinol oxidase subunit I [K02298; EC 7.1.1.3]
* cyoA (PARC_a2978): cytochrome o ubiquinol oxidase subunit II [K02297; EC 7.1.1.3]
* cydA (PARC_a1261): cytochrome d ubiquinol oxidase subunit I [K00425; EC 7.1.1.7]
* cydB (PARC_a1260): cytochrome d ubiquinol oxidase subunit II [K00426; EC 7.1.1.7]
* PARC_a1259: hypothetical protein [K00424; EC 7.1.1.7]
* PARC_a3620: hypothetical protein [K08738]
* atpA (PARC_a3940): F-type H+-transporting ATPase subunit alpha [K02111; EC 7.1.2.2, 7.2.2.1]
* atpA (PARC_a1753): F-type H+-transporting ATPase subunit alpha [K02111; EC 7.1.2.2, 7.2.2.1]
* atpD (PARC_a3938): F-type H+-transporting ATPase subunit beta [K02112; EC 7.1.2.2, 7.2.2.1]
* atpD (PARC_a1746): F-type H+-transporting ATPase subunit beta [K02112; EC 7.1.2.2, 7.2.2.1]
* atpG (PARC_a3939): F-type H+-transporting ATPase subunit gamma [K02115]
* atpG (PARC_a1754): F-type H+-transporting ATPase subunit gamma [K02115]
* atpH (PARC_a3941): F-type H+-transporting ATPase subunit delta [K02113]
* atpC (PARC_a3937): F-type H+-transporting ATPase subunit epsilon [K02114]
* atpC (PARC_a1747): F-type H+-transporting ATPase subunit epsilon [K02114]
* atpB (PARC_a3944): F-type H+-transporting ATPase subunit a [K02108]
* atpB (PARC_a1750): F-type H+-transporting ATPase subunit a [K02108]
* atpF (PARC_a3942): F-type H+-transporting ATPase subunit b [K02109]
* atpF (PARC_a1752): F-type H+-transporting ATPase subunit b [K02109]
* atpE (PARC_a3943): F-type H+-transporting ATPase subunit c [K02110]
* atpE (PARC_a1751): F-type H+-transporting ATPase subunit c [K02110]
* mgtA (PARC_b0344): Mg2+-importing ATPase [K01535; EC 7.1.2.1]
* ppaC (PARC_a3460): manganese-dependent inorganic pyrophosphatase [K15986; EC 3.6.1.1]

Name of this pathway: Oxidative phosphorylation - Pseudoalteromonas arctica
KEGG pathway part00190
Class: Metabolism > Energy metabolism

## Modules complete in this genome
* Cytochrome c oxidase, cbb3-type (M00156)
* Cytochrome bd ubiquinol oxidase (M00153)
* Succinate dehydrogenase, prokaryotes (M00149)
* Cytochrome bc1 complex respiratory unit (M00151)
* Cytochrome c oxidase, prokaryotes (M00155)
* Cytochrome o ubiquinol oxidase (M00417)
* F-type ATPase, prokaryotes and chloroplasts (M00157)
